AGORA2 Barnesiella viscericola DSM 18177: Glycine, serine, alanine, and threonine metabolism
Organism: Barnesiella viscericola DSM 18177
16 reactions and 18 genes.

- L-aspartate + ATP => 4-Phospho-L-aspartate + ADP in the cytosol. aspartate kinase, irreversible, encoded by thrA or BARVI_RS01265.
- L-Aspartate 4-semialdehyde + Nicotinamide adenine dinucleotide phosphate + hydrogenphosphate <=> 4-Phospho-L-aspartate + proton + Nicotinamide adenine dinucleotide phosphate - reduced in the cytosol. aspartate-semialdehyde dehydrogenase (EC 1.2.1.11), encoded by BARVI_RS07870.
- Choline sulfate + Water => Choline + proton + sulfate in the cytosol. Choline sulfate sulfohydrolase (EC 3.1.6.6), encoded by BARVI_RS04650.
- L-homoserine + Nicotinamide adenine dinucleotide <=> L-Aspartate 4-semialdehyde + proton + Nicotinamide adenine dinucleotide - reduced in the cytosol. homoserine dehydrogenase (NADH) (EC 1.1.1.3), encoded by thrA.
- L-homoserine + Nicotinamide adenine dinucleotide phosphate <=> L-Aspartate 4-semialdehyde + proton + Nicotinamide adenine dinucleotide phosphate - reduced in the cytosol. homoserine dehydrogenase (NADPH) (EC 1.1.1.3), encoded by thrA.
- 3-Phospho-D-glycerate + Nicotinamide adenine dinucleotide <=> 3-phosphonatooxypyruvate(3-) + proton + Nicotinamide adenine dinucleotide - reduced in the cytosol. 3-Phospho-D-glycerateNAD+ 2-oxidoreductase (EC 1.1.1.95), encoded by BARVI_RS04005 or BARVI_RS01760.
- 3-phosphonatooxypyruvate(3-) + L-glutamate => 2-Oxoglutarate + O-Phospho-L-serine in the cytosol. Phosphoserine Transaminase (EC 2.6.1.52), encoded by serC.
- Water + O-Phospho-L-serine => hydrogenphosphate + L-serine in the cytosol. Phosphoserine Phosphatase (L-Serine) (EC 3.1.3.3), encoded by serB or BARVI_RS11090.
- L-serine + 5,6,7,8-Tetrahydrofolate <=> Glycine + Water + 5,10-Methylenetetrahydrofolate in the cytosol. Glycine Hydroxymethyltransferase, Reversible (EC 2.1.2.1), encoded by glyA.
- Glycine + proton + Lipoylprotein => S-Aminomethyldihydrolipoylprotein + Carbon dioxide in the cytosol. glycine-cleavage complex (EC 1.4.4.2), encoded by gcvPB or gcvPA.
- S-Aminomethyldihydrolipoylprotein + 5,6,7,8-Tetrahydrofolate => Dihydrolipolprotein + 5,10-Methylenetetrahydrofolate + Ammonium in the cytosol. glycine cleavage complex (EC 2.1.2.10), encoded by gcvH and gcvT.
- Dihydrolipolprotein + Nicotinamide adenine dinucleotide => proton + Lipoylprotein + Nicotinamide adenine dinucleotide - reduced in the cytosol. glycine-cleavage complex (EC 1.8.1.4), encoded by lpdA or (gcvH and unknown gene) or (gcvPA and gcvPB and gcvH).
- Acetyl-CoA + Glycine <=> L-2-amino-3-oxobutanoic acid + Coenzyme A in the cytosol. glycine C-acetyltransferase (EC 2.3.1.29), encoded by kbl.
- Water + O-phosphonato-L-homoserine(2-) => hydrogenphosphate + L-threonine in the cytosol. Threonine Synthase (EC 4.2.3.1), encoded by thrC.
- Nicotinamide adenine dinucleotide + L-threonine => L-2-amino-3-oxobutanoic acid + proton + Nicotinamide adenine dinucleotide - reduced in the cytosol. L-threonine dehydrogenase (EC 1.1.1.103), encoded by BARVI_RS06915.
- L-threonine => 2-Oxobutanoate + Ammonium in the cytosol. L-Threonine Deaminase (EC 4.3.1.19), no gene assigned.